# Vitamin B6 metabolism - Tremella mesenterica
KEGG pathway tms00750
Organism: Tremella mesenterica (Eukaryotes > Fungi > Basidiomycetes > Tremellomycetes)
Derived from the reference map by orthology, which does not show that the pathway is active here.
Class: Metabolism > Metabolism of cofactors and vitamins

Reactions
2-Oxo-3-hydroxy-4-phosphobutanoate <=> O-Phospho-4-hydroxy-L-threonine. O-Phospho-4-hydroxy-L-threonine + 2-Oxoglutarate <=> 2-Oxo-3-hydroxy-4-phosphobutanoate + L-Glutamate (R05085, EC 2.6.1.52). Catalysed by phosphoserine aminotransferase: TREMEDRAFT_33737.
Pyridoxine phosphate => Pyridoxal phosphate. Pyridoxine phosphate + Oxygen <=> Hydrogen peroxide + Pyridoxal phosphate (R00278, EC 1.4.3.5). Catalysed by pyridoxamine 5'-phosphate oxidase: TREMEDRAFT_27724, TREMEDRAFT_70272.
D-Ribose 5-phosphate + D-Glyceraldehyde 3-phosphate + L-Glutamine => Pyridoxal phosphate. D-Ribose 5-phosphate + D-Glyceraldehyde 3-phosphate + L-Glutamine <=> Pyridoxal phosphate + L-Glutamate + 3 H2O + Orthophosphate (R10089, EC 4.3.3.6). Catalysed by pyridoxal 5'-phosphate synthase pdxS subunit: TREMEDRAFT_37289; pyridoxal 5'-phosphate synthase pdxT subunit: TREMEDRAFT_69521.
O-Phospho-4-hydroxy-L-threonine => 4-Hydroxy-L-threonine. O-Phospho-4-hydroxy-L-threonine + H2O <=> 4-Hydroxy-L-threonine + Orthophosphate (R05086, EC 4.2.3.1). Catalysed by threonine synthase: TREMEDRAFT_39077.
Pyridoxine <=> Pyridoxal. Pyridoxine + NADP+ <=> Pyridoxal + NADPH + H+ (R01708, EC 1.1.1.65). Catalysed by pyridoxine 4-dehydrogenase: TREMEDRAFT_28447, TREMEDRAFT_29315, TREMEDRAFT_61458.
Pyridoxal => Pyridoxal phosphate. ATP + Pyridoxal <=> ADP + Pyridoxal phosphate (R00174, EC 2.7.1.35). Catalysed by pyridoxine kinase: TREMEDRAFT_29190.
Pyridoxal phosphate => Pyridoxal. Pyridoxal phosphate + H2O <=> Pyridoxal + Orthophosphate (R00173, EC 3.1.3.74). Catalysed by pyridoxal phosphate phosphatase PHOSPHO2: TREMEDRAFT_70593.
Pyridoxine <=> Pyridoxal. Pyridoxine + Oxygen <=> Pyridoxal + Hydrogen peroxide (R01711, EC 1.4.3.5). Catalysed by pyridoxamine 5'-phosphate oxidase: TREMEDRAFT_27724, TREMEDRAFT_70272.
Pyridoxine => Pyridoxine phosphate. ATP + Pyridoxine <=> ADP + Pyridoxine phosphate (R01909, EC 2.7.1.35). Catalysed by pyridoxine kinase: TREMEDRAFT_29190.
Pyridoxine phosphate => Pyridoxine. Pyridoxine + Orthophosphate <=> Pyridoxine phosphate + H2O (R01911, EC 3.1.3.74). Catalysed by pyridoxal phosphate phosphatase PHOSPHO2: TREMEDRAFT_70593.
Pyridoxamine phosphate => Pyridoxal phosphate. Pyridoxamine phosphate + H2O + Oxygen <=> Pyridoxal phosphate + Ammonia + Hydrogen peroxide (R00277, EC 1.4.3.5). Catalysed by pyridoxamine 5'-phosphate oxidase: TREMEDRAFT_27724, TREMEDRAFT_70272.
Pyridoxamine <=> Pyridoxal. Pyridoxamine + H2O + Oxygen <=> Pyridoxal + Ammonia + Hydrogen peroxide (R01710, EC 1.4.3.5). Catalysed by pyridoxamine 5'-phosphate oxidase: TREMEDRAFT_27724, TREMEDRAFT_70272.
Pyridoxamine => Pyridoxamine phosphate. ATP + Pyridoxamine <=> ADP + Pyridoxamine phosphate (R02493, EC 2.7.1.35). Catalysed by pyridoxine kinase: TREMEDRAFT_29190.
Pyridoxamine phosphate => Pyridoxamine. Pyridoxamine + Orthophosphate <=> Pyridoxamine phosphate + H2O (R02494, EC 3.1.3.74). Catalysed by pyridoxal phosphate phosphatase PHOSPHO2: TREMEDRAFT_70593.

Modules complete in this genome
Pyridoxal phosphate biosynthesis, R5P + glyceraldehyde-3P + glutamine => pyridoxal-P (M00916)
